A KEGG organism pathway
Organism: Acidiferrobacter sp. SPIII_3 (Prokaryotes > Bacteria > other Gammaproteobacteria > Acidiferrobacter)
Projected from a reference pathway through KEGG orthologs, so not all of it need apply to this organism.

Reaction sequence 1 (genes listed for only part of it):
Step 1: GTP => 2,5-Diamino-6-(5-phospho-D-ribosylamino)pyrimidin-4(3H)-one. GTP + 4 H2O <=> Formate + 2,5-Diamino-6-(5-phospho-D-ribosylamino)pyrimidin-4(3H)-one + 2 Orthophosphate (R00425, EC 3.5.4.25). Catalysed by 3,4-dihydroxy 2-butanone 4-phosphate synthase / GTP cyclohydrolase II: ribB (C4901_11325).
Step 2: 2,5-Diamino-6-(5-phospho-D-ribosylamino)pyrimidin-4(3H)-one => 5-Amino-6-(5'-phosphoribosylamino)uracil. 2,5-Diamino-6-(5-phospho-D-ribosylamino)pyrimidin-4(3H)-one + H2O <=> 5-Amino-6-(5'-phosphoribosylamino)uracil + Ammonia (R03459, EC 3.5.4.26). Catalysed by diaminohydroxyphosphoribosylaminopyrimidine deaminase / 5-amino-6-(5-phosphoribosylamino)uracil reductase: ribD (C4901_11345).
Step 3: 5-Amino-6-(5'-phosphoribosylamino)uracil => 5-Amino-6-(5'-phospho-D-ribitylamino)uracil. 5-Amino-6-(5'-phospho-D-ribitylamino)uracil + NADP+ <=> 5-Amino-6-(5'-phosphoribosylamino)uracil + NADPH + H+ (R03458, EC 1.1.1.193). Catalysed by diaminohydroxyphosphoribosylaminopyrimidine deaminase / 5-amino-6-(5-phosphoribosylamino)uracil reductase: ribD.
Step 4: 5-Amino-6-(5'-phospho-D-ribitylamino)uracil => 5-Amino-6-(1-D-ribitylamino)uracil. Reaction R07280. No gene is listed for this step.
Step 5: New starting compound: D-Ribulose 5-phosphate => L-3,4-Dihydroxybutan-2-one 4-phosphate. D-Ribulose 5-phosphate <=> L-3,4-Dihydroxybutan-2-one 4-phosphate + Formate (R07281, EC 4.1.99.12). Catalysed by 3,4-dihydroxy 2-butanone 4-phosphate synthase / GTP cyclohydrolase II: ribB.
Step 6: 5-Amino-6-(1-D-ribitylamino)uracil + L-3,4-Dihydroxybutan-2-one 4-phosphate => 6,7-Dimethyl-8-(D-ribityl)lumazine. 5-Amino-6-(1-D-ribitylamino)uracil + L-3,4-Dihydroxybutan-2-one 4-phosphate <=> 6,7-Dimethyl-8-(D-ribityl)lumazine + 2 H2O + Orthophosphate (R04457, EC 2.5.1.78). Catalysed by 6,7-dimethyl-8-ribityllumazine synthase: C4901_11320.
Step 7: 6,7-Dimethyl-8-(D-ribityl)lumazine => Riboflavin. 2 6,7-Dimethyl-8-(D-ribityl)lumazine <=> Riboflavin + 5-Amino-6-(1-D-ribitylamino)uracil (R00066, EC 2.5.1.9). Catalysed by riboflavin synthase: C4901_11340.
Step 8: Riboflavin => FMN. ATP + Riboflavin <=> ADP + FMN (R00549, EC 2.7.1.26). Catalysed by riboflavin kinase / FMN adenylyltransferase: C4901_05155.
Step 9: FMN => FAD. ATP + FMN <=> Diphosphate + FAD (R00161, EC 2.7.7.2). Catalysed by riboflavin kinase / FMN adenylyltransferase: C4901_05155.

Further reactions:
  Dimethylallyl diphosphate => Dimethylallyl phosphate. Dimethylallyl diphosphate + H2O <=> Dimethylallyl phosphate + Orthophosphate (R12896, EC 3.6.1.-). Catalysed by ADP-ribose diphosphatase: C4901_06715, C4901_09075.

Name of this pathway: Riboflavin metabolism - Acidiferrobacter sp. SPIII_3
KEGG pathway acii00740
Class: Metabolism > Metabolism of cofactors and vitamins
